MapMan bin: RNA biosynthesis > RNA polymerase II-dependent transcription > transcription co-activation > TFIId complex
Species: Medicago truncatula
Database: MapMan bin assignment (PLAZA 5.0)
Identifier: 15.3.4.2
Parent bin: RNA biosynthesis > RNA polymerase II-dependent transcription > transcription co-activation
Child terms with annotated genes: RNA biosynthesis > RNA polymerase II-dependent transcription > transcription co-activation > TFIId complex > TATA-box-binding component (5); RNA biosynthesis > RNA polymerase II-dependent transcription > transcription co-activation > TFIId complex > component TAF15 (1); RNA biosynthesis > RNA polymerase II-dependent transcription > transcription co-activation > TFIId complex > component HAF/TAF1 (1); RNA biosynthesis > RNA polymerase II-dependent transcription > transcription co-activation > TFIId complex > component TAF2 (2); RNA biosynthesis > RNA polymerase II-dependent transcription > transcription co-activation > TFIId complex > component TAF4 (4); RNA biosynthesis > RNA polymerase II-dependent transcription > transcription co-activation > TFIId complex > component TAF7 (1); RNA biosynthesis > RNA polymerase II-dependent transcription > transcription co-activation > TFIId complex > component TAF8 (3); RNA biosynthesis > RNA polymerase II-dependent transcription > transcription co-activation > TFIId complex > component TAF11 (2); RNA biosynthesis > RNA polymerase II-dependent transcription > transcription co-activation > TFIId complex > component SPT3/TAF13 (1); RNA biosynthesis > RNA polymerase II-dependent transcription > transcription co-activation > TFIId complex > component TAF14 (2)

RNA biosynthesis > RNA polymerase II-dependent transcription > transcription co-activation > TFIId complex > TATA-box-binding component (5):
Medtr4g029010 Medtr3g065900 Medtr4g122610 Medtr7g072580 Medtr3g066070

RNA biosynthesis > RNA polymerase II-dependent transcription > transcription co-activation > TFIId complex > component TAF15 (1):
Medtr4g074230

RNA biosynthesis > RNA polymerase II-dependent transcription > transcription co-activation > TFIId complex > component HAF/TAF1 (1):
- Medtr5g026660

RNA biosynthesis > RNA polymerase II-dependent transcription > transcription co-activation > TFIId complex > component TAF2 (2):
- Medtr1014s0010
- Medtr1091s0010

RNA biosynthesis > RNA polymerase II-dependent transcription > transcription co-activation > TFIId complex > component TAF4 (4):
Medtr3g102840, Medtr3g102910, Medtr3g102940, Medtr3g102950

RNA biosynthesis > RNA polymerase II-dependent transcription > transcription co-activation > TFIId complex > component TAF7 (1):
- Medtr3g083880

RNA biosynthesis > RNA polymerase II-dependent transcription > transcription co-activation > TFIId complex > component TAF8 (3):
Medtr1g102590, Medtr3g080510, Medtr7g015100

RNA biosynthesis > RNA polymerase II-dependent transcription > transcription co-activation > TFIId complex > component TAF11 (2):
Medtr1g047200, Medtr0085s0030

RNA biosynthesis > RNA polymerase II-dependent transcription > transcription co-activation > TFIId complex > component SPT3/TAF13 (1):
- Medtr1g087370

RNA biosynthesis > RNA polymerase II-dependent transcription > transcription co-activation > TFIId complex > component TAF14 (2):
- Medtr4g072210
- Medtr5g021980
